Isopentenyl diphosphate biosynthesis via DXP pathway in Brucella oryzae

Class: Isoprenoid biosynthesis. Proteins placed by automatic annotation (unreviewed entries).

Sub-pathway: isopentenyl diphosphate from 1-deoxy-D-xylulose 5-phosphate
Step 3 of 6: 4-(cytidine 5'-diphospho)-2-C-methyl-D-erythritol kinase (EC 2.7.1.148). Genes: ispE (C3731_15110, A0A2S7IXS6)
  4-CDP-2-C-methyl-D-erythritol + ATP = 4-CDP-2-C-methyl-D-erythritol 2-phosphate + ADP + H(+) [RHEA:18437]
Step 4 of 6: 2-C-methyl-D-erythritol 2,4-cyclodiphosphate synthase (EC 4.6.1.12); 2-C-methyl-D-erythritol 4-phosphate cytidylyltransferase (EC 2.7.7.60). Genes: ispDF (C3731_14350, A0A2S7IY02)
  4-CDP-2-C-methyl-D-erythritol 2-phosphate = 2-C-methyl-D-erythritol 2,4-cyclic diphosphate + CMP [RHEA:23864]
  2-C-methyl-D-erythritol 4-phosphate + CTP + H(+) = 4-CDP-2-C-methyl-D-erythritol + diphosphate [RHEA:13429]
Step 5 of 6: (E)-4-hydroxy-3-methylbut-2-enyl-diphosphate synthase (flavodoxin) (EC 1.17.7.3). Genes: ispG (C3731_15635, A0A2S7IXC1)
  (2E)-4-hydroxy-3-methylbut-2-enyl diphosphate + oxidized [flavodoxin] + H2O + 2 H(+) = 2-C-methyl-D-erythritol 2,4-cyclic diphosphate + reduced [flavodoxin] [RHEA:43604]
Step 6 of 6: 4-hydroxy-3-methylbut-2-enyl diphosphate reductase (EC 1.17.7.4). Genes: ispH (C3731_05685, A0A2S7J2V7)
  isopentenyl diphosphate + 2 oxidized [2Fe-2S]-[ferredoxin] + H2O = (2E)-4-hydroxy-3-methylbut-2-enyl diphosphate + 2 reduced [2Fe-2S]-[ferredoxin] + 2 H(+) [RHEA:24488]
  dimethylallyl diphosphate + 2 oxidized [2Fe-2S]-[ferredoxin] + H2O = (2E)-4-hydroxy-3-methylbut-2-enyl diphosphate + 2 reduced [2Fe-2S]-[ferredoxin] + 2 H(+) [RHEA:24825]
